# Vesicle trafficking > Golgi-ER retrograde trafficking > vesicle tethering > COG tethering complex > component COG2

Organism: Solanum lycopersicum
Source: MapMan bin assignment (PLAZA 5.0)

Genes assigned to this bin (1):
- Solyc08g006660.2

Identifier: 22.2.3.1.2
Parent bin: Vesicle trafficking > Golgi-ER retrograde trafficking > vesicle tethering > COG tethering complex
